Organism: Utricularia gibba
Source: MapMan bin assignment (PLAZA 5.0)

Genes assigned to this bin (1):
- unitig_748.g7543

MapMan bin: RNA processing > RNA modification > mRNA methylation > adenosine N6-methylation > adenosine N6-methyltransferase complex > component MTA
Identifier: 16.5.8.1.1.1
Parent bin: RNA processing > RNA modification > mRNA methylation > adenosine N6-methylation > adenosine N6-methyltransferase complex
